Gut microbiome atlas model msp_0550: Pentose phosphate pathway
Organism: unclassified Lachnospiraceae (metagenomic species pangenome msp_0550)
15 reactions.
The model file names no subsystems; reactions are grouped by the subsystem or pathway that their identifiers have in BiGG, VMH, KEGG or MetaCyc, so a group may be only a fragment of its pathway.

1. ATP:D-ribose 5-phosphotransferase, EC 2.7.1.15
   ATP + D-Ribose → ADP + ribose-5-phosphate  (cytosol)

2. ATP:D-ribose-5-phosphate pyrophosphotransferase, EC 2.7.6.1
   ATP + ribose-5-phosphate → AMP + PRPP  (cytosol)

3. D-Ribose-5-phosphate ketol-isomerase, EC 5.3.1.6
   ribose-5-phosphate ⇌ D-Ribulose5-phosphate  (cytosol)

4. D-Ribulose-5-phosphate 3-epimerase, EC 5.1.3.1
   D-Ribulose5-phosphate ⇌ D-Xylulose5-phosphate  (cytosol)

5. D-arabino-3-Hexulose 6-phosphate formaldehyde-lyase, EC 4.1.2.-
   Formaldehyde + D-Ribulose5-phosphate → D-arabino-6-Phospho-hex-3-ulose  (cytosol)

6. D-Ribose 1,5-phosphomutase, EC 5.4.2.2, 5.4.2.7
   Ribose 1-phosphate ⇌ ribose-5-phosphate  (cytosol)

7. ATP:D-Gluconate 6-phosphotransferase, EC 2.7.1.12
   ATP + GLCN → ADP + 6-Phospho-D-gluconate  (cytosol)

8. 6-Phospho-D-glucono-1,5-lactone lactonohydrolase, EC 3.1.1.31
   H2O + 6-phospho-D-glucono-1-5-lactone → H+ + 6-Phospho-D-gluconate  (cytosol)

9. 2-Deoxy-D-ribose 1-phosphate 1,5-phosphomutase, EC 5.4.2.7
   deoxyribose-1-phosphate ⇌ deoxyribose-5-phosphate  (cytosol)

10. 2-Deoxy-D-ribose-5-phosphate acetaldehyde-lyase, EC 4.1.2.4
   deoxyribose-5-phosphate ⇌ Acetaldehyde + Glyceraldehyde3-phosphate  (cytosol)

11. Sedoheptulose-7-phosphate:D-glyceraldehyde-3-phosphate, EC 2.2.1.1
   Glyceraldehyde3-phosphate + Sedoheptulose7-phosphate → ribose-5-phosphate + D-Xylulose5-phosphate  (cytosol)

12. Sedoheptulose-7-phosphate:D-glyceraldehyde-3-phosphate, EC 2.2.1.2
   Glyceraldehyde3-phosphate + Sedoheptulose7-phosphate ⇌ D-fructose-6-phosphate + D-Erythrose4-phosphate  (cytosol)

13. 2-dehydro-3-deoxy-D-gluconate-6-phosphate, EC 4.1.2.14
   2-Keto-3-deoxy-6-phosphogluconate ⇌ Pyruvate + Glyceraldehyde3-phosphate  (cytosol)

14. Deoxyribokinase, EC 2.7.1.15
   ADP + deoxyribose-5-phosphate ⇌ ATP + Thyminose  (cytosol)

15. glyceraldehyde ferredoxin oxidoreductase, EC 1.2.7.5
   H2O + D-Glyceraldehyde + Oxidizedferredoxin ⇌ H+ + Glycerate + Reducedferredoxin  (cytosol)